# Phytohormone action > salicylic acid > conjugation and degradation

Organism: Quercus lobata
Source: MapMan bin assignment (PLAZA 5.0)

Phytohormone action > salicylic acid > conjugation and degradation > UDP-dependent glycosyl transferase (8):
- LOC115974861 (UDP-glycosyltransferase 74F2-like)
- LOC115963493 (UDP-glycosyltransferase 74F2-like)
- LOC115963492 (UDP-glycosyltransferase 74F2-like)
- LOC115962514 (UDP-glycosyltransferase 74F2-like)
- QL02p019300
- LOC115974863 (UDP-glycosyltransferase 74F2-like)
- LOC115963344 (UDP-glycosyltransferase 74F2-like)
- LOC115974859 (UDP-glycosyltransferase 74F2-like)

Phytohormone action > salicylic acid > conjugation and degradation > salicylic acid 3-hydroxylase (DLO) (2):
- LOC115975151 (protein DMR6-LIKE OXYGENASE 2-like)
- LOC115962114 (protein DMR6-LIKE OXYGENASE 2-like)

Identifier: 11.8.3
Parent bin: Phytohormone action > salicylic acid
Child terms with annotated genes: Phytohormone action > salicylic acid > conjugation and degradation > UDP-dependent glycosyl transferase (8); Phytohormone action > salicylic acid > conjugation and degradation > salicylic acid 3-hydroxylase (DLO) (2)
